# Coenzyme metabolism > prenylquinone biosynthesis > accessory protein activities > ABC1-type kinase (COQ8)

Organism: Chlamydomonas reinhardtii
Source: MapMan bin assignment (PLAZA 5.0)

Genes assigned to this bin (1):
- CHLRE_10g429800v5 (uncharacterized protein)

Identifier: 7.8.5.2
Parent bin: Coenzyme metabolism > prenylquinone biosynthesis > accessory protein activities
